MapMan bin: Chromatin organisation > DNA methylation > ROS1-mediated DNA demethylation > ROS1-recruitment complex > transposon-derived factor HDP1
Species: Zoysia japonica ssp. nagirizaki
Database: MapMan bin assignment (PLAZA 5.0)
Identifier: 12.5.3.2.4
Parent bin: Chromatin organisation > DNA methylation > ROS1-mediated DNA demethylation > ROS1-recruitment complex

Genes assigned to this bin (1):
- Zjn_sc00004.1.g10530.1.am.mk
